Pathway: Biosynthesis of unsaturated fatty acids - Paraburkholderia atlantica CCGE1002
KEGG pathway bge01040
Organism: Paraburkholderia atlantica CCGE1002 (Prokaryotes > Bacteria > Betaproteobacteria > Paraburkholderia)
The steps and any description are KEGG's general ones. This genome's genes are matched to them by orthology.
Class: Metabolism > Lipid metabolism

## Reactions
- Palmitoyl-CoA => Hexadecanoic acid. Palmitoyl-CoA + H2O <=> CoA + Hexadecanoic acid (R01274, EC 3.1.2.2, 3.1.2.-). Catalysed by acyl-CoA thioesterase I: BC1002_1461; acyl-CoA thioesterase: BC1002_0388.
- Stearoyl-CoA => Oleoyl-CoA. Stearoyl-CoA + 2 Ferrocytochrome b5 + Oxygen + 2 H+ <=> Oleoyl-CoA + 2 Ferricytochrome b5 + 2 H2O (R02222, EC 1.14.19.1). Catalysed by stearoyl-CoA desaturase (Delta-9 desaturase): BC1002_2396.
- Palmitoyl-CoA => Palmitoleoyl-CoA. Palmitoyl-CoA + 2 Ferrocytochrome b5 + Oxygen + 2 H+ <=> Palmitoleoyl-CoA + 2 Ferricytochrome b5 + 2 H2O (R12173, EC 1.14.19.1). Catalysed by stearoyl-CoA desaturase (Delta-9 desaturase): BC1002_2396.
